# RNA degradation - Frigoribacterium sp. NBH87
KEGG pathway frn03018
Organism: Frigoribacterium sp. NBH87 (Prokaryotes > Bacteria > Actinomycetota > Frigoribacterium)
The steps and any description are KEGG's general ones. This genome's genes are matched to them by orthology.
Class: Genetic Information Processing > Folding, sorting and degradation

## Genes
  F1C15_04085: Rne/Rng family ribonuclease [K08300; EC 3.1.26.12]
  F1C15_05330: phosphopyruvate hydratase [K01689; EC 4.2.1.11]
  F1C15_03525: polyribonucleotide nucleotidyltransferase [K00962; EC 2.7.7.8]
  F1C15_02915: DEAD/DEAH box helicase [K05592; EC 5.6.2.7]
  F1C15_02780: ATP-dependent DNA helicase RecQ [K03654; EC 5.6.2.4]
  F1C15_07065: RecQ family ATP-dependent DNA helicase [K03654; EC 5.6.2.4]
  recQ (F1C15_11115): DNA helicase RecQ [K03654; EC 5.6.2.4]
  F1C15_15405: transcription termination factor Rho [K03628]
  F1C15_03470: ribonuclease J [K12574; EC 3.1.-.-]
  F1C15_11795: ribonuclease J [K12574; EC 3.1.-.-]
  dnaK (F1C15_10240): molecular chaperone DnaK [K04043]
  groL (F1C15_06295): chaperonin GroEL [K04077; EC 5.6.1.7]
  F1C15_06615: RNA degradosome polyphosphate kinase [K00937; EC 2.7.4.1]
  ppk2 (F1C15_11735): polyphosphate kinase 2 [K22468; EC 2.7.4.34]
  F1C15_09145: CCA tRNA nucleotidyltransferase [K00970; EC 2.7.7.19]
